Organism: Sorghum bicolor

Inferred computationally, by protein orthology, from the curated rice pathway; names of forms and residue numbers follow that pathway's proteins.

Steps in order:

Step 1. glutathione peroxidase
Reaction: H2O2 + 2 GSH -> GSSG + 2 H2O
Takes place in: cytosol
Catalysed by: Glutathione peroxidase., glutathione peroxidase activity (EC 1.11.1.9)
Where:
  GSH = glutathionate(1-)
  GSSG = glutathione disulfide(2-)
  Glutathione peroxidase. = any of LOC110431615, LOC8065427, LOC8056585, LOC8073934, LOC8155431
Next: step 2

Step 2. Glutathione-disulfide reductase
Reaction: GSSG + NADPH + H+ -> 2 GSH + NADP+
Takes place in: cytosol
Catalysed by: Glutathione-disulfide reductase., glutathione-disulfide reductase (NADPH) activity (EC 1.8.1.7)
Where:
  Glutathione-disulfide reductase. = any of LOC110434843, LOC8059844
Next: step 1

Participating genes (7): LOC110431615, LOC110434843, LOC8056585, LOC8059844, LOC8065427, LOC8073934, LOC8155431

These steps make up the pathway: Glutathione redox reactions I
Plant Reactome R-SBI-1119437

Parent pathway: Cofactor biosyntheses